# Cyanoamino acid metabolism - Burkholderia cepacia DDS 7H-2
KEGG pathway bced00460
Organism: Burkholderia cepacia DDS 7H-2 (Prokaryotes > Bacteria > Betaproteobacteria > Burkholderia)
Projected from a reference pathway through KEGG orthologs, so not all of it need apply to this organism.
Class: Metabolism > Metabolism of other amino acids

## Reactions
  alpha-Aminopropiononitrile => Alanine. alpha-Aminopropiononitrile + 2 H2O <=> Alanine + Ammonia (R03542, EC 3.5.5.1). Catalysed by nitrilase: nit2 (DM42_1138), DM42_6468.
  gamma-Amino-gamma-cyanobutanoate => Glutamate. gamma-Amino-gamma-cyanobutanoate + 2 H2O <=> Glutamate + Ammonia (R01887, EC 3.5.5.1). Catalysed by nitrilase: nit2, DM42_6468.
  L-Asparagine => L-Aspartate. L-Asparagine + H2O <=> L-Aspartate + Ammonia (R00485, EC 3.5.1.1). Catalysed by L-asparaginase: DM42_3219; L-asparaginase / beta-aspartyl-peptidase: iaaA (DM42_3801).
  3-Cyano-L-alanine => gamma-Glutamyl-beta-cyanoalanine. 3-Cyano-L-alanine + L-Glutamate <=> gamma-Glutamyl-beta-cyanoalanine + H2O (R03970, EC 2.3.2.2). Catalysed by gamma-glutamyltranspeptidase / glutathione hydrolase: ggt (DM42_2188), DM42_2398, ggt (DM42_3779), ggt (DM42_6047), DM42_7382.
  3-Aminopropiononitrile => gamma-Glutamyl-beta-aminopropiononitrile. 3-Aminopropiononitrile + L-Glutamate <=> gamma-Glutamyl-beta-aminopropiononitrile + H2O (R03971, EC 2.3.2.2). Catalysed by gamma-glutamyltranspeptidase / glutathione hydrolase: ggt, DM42_2398, DM42_7382.
  Dhurrin => (S)-4-Hydroxymandelonitrile. Dhurrin + H2O <=> (S)-4-Hydroxymandelonitrile + beta-D-Glucose (R10035, EC 3.2.1.21). Catalysed by beta-glucosidase: DM42_2661, DM42_3760.
  Glycine <=> L-Serine. 5,10-Methylenetetrahydrofolate + Glycine + H2O <=> Tetrahydrofolate + L-Serine (R00945, EC 2.1.2.1). Catalysed by glycine hydroxymethyltransferase: DM42_1023, glyA2 (DM42_5664).
  Prunasin => Mandelonitrile. Prunasin + H2O <=> Mandelonitrile + D-Glucose (R02558, EC 3.2.1.21). Catalysed by beta-glucosidase: DM42_2661, DM42_3760.
  Amygdalin => Prunasin. Prunasin + D-Glucose <=> Amygdalin + H2O (R02985, EC 3.2.1.21). Catalysed by beta-glucosidase: DM42_2661, DM42_3760.
  Lotaustralin => (2R)-2-Hydroxy-2-methylbutanenitrile. Lotaustralin + H2O <=> (2R)-2-Hydroxy-2-methylbutanenitrile + beta-D-Glucose (R10039, EC 3.2.1.21). Catalysed by beta-glucosidase: DM42_2661, DM42_3760.
  Linamarin => Acetone cyanohydrin. Linamarin + H2O <=> Acetone cyanohydrin + beta-D-Glucose (R10040, EC 3.2.1.21). Catalysed by beta-glucosidase: DM42_2661, DM42_3760.
